Organism: Hordeum vulgare
Source: MapMan bin assignment (PLAZA 5.0)

Components (11):
Horvu_MOREX_6H01G088400 Horvu_MOREX_1H01G248100 Horvu_MOREX_5H01G703200 Horvu_MOREX_1H01G173900 Horvu_MOREX_5H01G649400 Horvu_MOREX_3H01G430400 Horvu_MOREX_2H01G113700 Horvu_MOREX_4H01G274200 Horvu_MOREX_5H01G371400 Horvu_MOREX_4H01G069500 Horvu_MOREX_2H01G518500

Assembly (3):
Horvu_MOREX_2H01G155600 Horvu_MOREX_1H01G398500 Horvu_MOREX_4H01G340100

Trafficking (2):
Horvu_MOREX_2H01G279200, Horvu_MOREX_7H01G367200

Microtubule-dependent insertion (7):
Horvu_MOREX_7H01G209000, Horvu_MOREX_4H01G120800, Horvu_MOREX_2H01G450400, Horvu_MOREX_5H01G277300, Horvu_MOREX_6H01G419700, Horvu_MOREX_2H01G786300, Horvu_MOREX_6H01G034000

Secondary (1):
Horvu_MOREX_7H01G442600

MapMan bin: Cell wall organisation > cellulose > cellulose synthase complex (CSC)
Identifier: 21.1.1
Parent bin: Cell wall organisation > cellulose
Child terms with annotated genes: Cell wall organisation > cellulose > cellulose synthase complex (CSC) > CSC components (11); Cell wall organisation > cellulose > cellulose synthase complex (CSC) > CSC assembly (3); Cell wall organisation > cellulose > cellulose synthase complex (CSC) > CSC trafficking (2); Cell wall organisation > cellulose > cellulose synthase complex (CSC) > microtubule-dependent CSC insertion (7); Cell wall organisation > cellulose > cellulose synthase complex (CSC) > secondary cell wall CSC (1)
